L-proline degradation into L-glutamate in Bradyrhizobium oligotrophicum S58

Class: Amino-acid degradation. Proteins placed by automatic annotation (unreviewed entries).

Sub-pathway: L-glutamate from L-proline
Step 2 of 2: L-glutamate gamma-semialdehyde dehydrogenase (EC 1.2.1.88); proline dehydrogenase (EC 1.5.5.2). Genes: S58_05630 (M4Z1J4)
  L-glutamate 5-semialdehyde + NAD(+) + H2O = L-glutamate + NADH + 2 H(+) [RHEA:30235]
  L-proline + a quinone = (S)-1-pyrroline-5-carboxylate + a quinol + H(+) [RHEA:23784]
